Inositol phosphate metabolism - Actinoplanes sichuanensis
KEGG pathway asic00562
Organism: Actinoplanes sichuanensis (Prokaryotes > Bacteria > Actinomycetota > Actinoplanes)
Genes are placed on KEGG's reference pathway by orthology. The organism may not use every step.
Class: Metabolism > Carbohydrate metabolism

Reactions:
  1D-myo-Inositol 3-phosphate => myo-Inositol. 1D-myo-Inositol 3-phosphate + H2O <=> myo-Inositol + Orthophosphate (R01187, EC 3.1.3.25). Catalysed by myo-inositol-1(or 4)-monophosphatase: Q0Z83_101470, Q0Z83_030380, Q0Z83_035870.
  1-Phosphatidyl-D-myo-inositol => Inositol 1-phosphate. 1-Phosphatidyl-D-myo-inositol + H2O <=> Inositol 1-phosphate + 1,2-Diacyl-sn-glycerol (R03332, EC 4.6.1.13). Catalysed by 1-phosphatidylinositol phosphodiesterase: Q0Z83_055230.
  Inositol 1-phosphate => myo-Inositol. Inositol 1-phosphate + H2O <=> myo-Inositol + Orthophosphate (R01185, EC 3.1.3.25). Catalysed by myo-inositol-1(or 4)-monophosphatase: Q0Z83_101470, Q0Z83_030380, Q0Z83_035870.
  myo-Inositol <=> 2,4,6/3,5-Pentahydroxycyclohexanone. myo-Inositol + NAD+ <=> 2,4,6/3,5-Pentahydroxycyclohexanone + NADH + H+ (R01183, EC 1.1.1.18). Catalysed by myo-inositol 2-dehydrogenase / D-chiro-inositol 1-dehydrogenase: Q0Z83_029470.
  2,4,6/3,5-Pentahydroxycyclohexanone <=> 3D-3,5/4-Trihydroxycyclohexane-1,2-dione. 2,4,6/3,5-Pentahydroxycyclohexanone <=> 3D-3,5/4-Trihydroxycyclohexane-1,2-dione + H2O (R02782, EC 4.2.1.44). Catalysed by inosose dehydratase: Q0Z83_029460.
  3D-3,5/4-Trihydroxycyclohexane-1,2-dione => 5-Deoxy-D-glucuronate. 3D-3,5/4-Trihydroxycyclohexane-1,2-dione + H2O <=> 5-Deoxy-D-glucuronate (R08603, EC 3.7.1.22). Catalysed by 3D-(3,5/4)-trihydroxycyclohexane-1,2-dione acylhydrolase (decyclizing): iolD_1 (Q0Z83_029450), iolD_2 (Q0Z83_054610).
  5-Deoxy-D-glucuronate <=> 2-Deoxy-5-keto-D-gluconic acid (R08503, EC 5.3.1.30). Catalysed by 5-deoxy-glucuronate isomerase: iolB_1 (Q0Z83_029440), iolB_2 (Q0Z83_051830), iolB_3 (Q0Z83_054620).
  2-Deoxy-5-keto-D-gluconic acid => 2-Deoxy-5-keto-D-gluconic acid 6-phosphate. 2-Deoxy-5-keto-D-gluconic acid + ATP <=> 2-Deoxy-5-keto-D-gluconic acid 6-phosphate + ADP (R05661, EC 2.7.1.92). Catalysed by 5-dehydro-2-deoxygluconokinase: iolC (Q0Z83_029420).
  3-Oxopropanoate => Acetyl-CoA. 3-Oxopropanoate + CoA + NAD+ <=> Acetyl-CoA + CO2 + NADH + H+ (R00705, EC 1.2.1.18, 1.2.1.27). Catalysed by malonate-semialdehyde dehydrogenase (acetylating) / methylmalonate-semialdehyde dehydrogenase: Q0Z83_058510.
  3-Oxopropanoate => Acetyl-CoA. 3-Oxopropanoate + CoA + NADP+ <=> Acetyl-CoA + CO2 + NADPH + H+ (R00706, EC 1.2.1.18). Catalysed by malonate-semialdehyde dehydrogenase (acetylating) / methylmalonate-semialdehyde dehydrogenase: Q0Z83_058510.
  Glycerone phosphate => D-Glyceraldehyde 3-phosphate. D-Glyceraldehyde 3-phosphate <=> Glycerone phosphate (R01015, EC 5.3.1.1). Catalysed by triosephosphate isomerase (TIM): tpiA (Q0Z83_070940).
  myo-Inositol 4-phosphate => myo-Inositol. myo-Inositol 4-phosphate + H2O <=> myo-Inositol + Orthophosphate (R01186, EC 3.1.3.25). Catalysed by myo-inositol-1(or 4)-monophosphatase: Q0Z83_101470, Q0Z83_030380, Q0Z83_035870.
  Phytic acid => D-myo-Inositol 1,2,4,5,6-pentakisphosphate. Phytic acid + H2O <=> D-myo-Inositol 1,2,4,5,6-pentakisphosphate + Orthophosphate (R03371, EC 3.1.3.8). Catalysed by 3-phytase: Q0Z83_086480.
  D-Glucose 6-phosphate <=> 1D-myo-Inositol 3-phosphate (R07324, EC 5.5.1.4). Catalysed by myo-inositol-1-phosphate synthase: Q0Z83_088450, Q0Z83_008460.
  1D-chiro-Inositol <=> 1-Keto-D-chiro-inositol. 1D-chiro-Inositol + NAD+ <=> 1-Keto-D-chiro-inositol + NADH + H+ (R09951, EC 1.1.1.369). Catalysed by myo-inositol 2-dehydrogenase / D-chiro-inositol 1-dehydrogenase: Q0Z83_029470.
